# mTOR signaling pathway - Loxodonta africana (African savanna elephant)
KEGG pathway lav04150
Organism: Loxodonta africana (African savanna elephant) (Eukaryotes > Animals > Mammals > Proboscidea)
Derived from the reference map by orthology, which does not show that the pathway is active here.
Class: Environmental Information Processing > Signal transduction

[Interactions and regulation (reference wiring, genes placed by orthology)]
* L-Leucine inhibits SESN2.
* SESN2 inhibits MIOS group (MIOS, SEH1L, WDR24, WDR59, SEC13).
* MIOS group inhibits DEPDC5/NPRL2/NPRL3.
* DEPDC5/NPRL2/NPRL3 inhibits RRAGB/RRAGA.
* RRAGB/RRAGA binds RRAGC/RRAGD.
* L-Arginine inhibits CASTOR1.
* CASTOR1 inhibits MIOS group.
* SLC7A5 binds SLC3A2.
* AMP activates PRKAA1/PRKAA2.
* PRKAA1/PRKAA2 activates the complex of TSC1/TSC2 + TBC1D7 by phosphorylation.
* PRKAA1/PRKAA2 inhibits MTOR by phosphorylation.
* The complex of TSC1/TSC2 + TBC1D7 inhibits RHEB.
* RHEB activates MTOR.
* MTOR binds MLST8, TELO2, RPTOR and TTI1.
* MTOR activates CLIP1, GRB10, LPIN3/LPIN1/LPIN2 and RPS6KB1/RPS6KB2 by phosphorylation.
* MTOR inhibits ULK1/ULK2 and EIF4EBP1 by phosphorylation.
* TELO2 binds TTI1.
* EIF4EBP1 inhibits EIF4E/EIF4E1B/EIF4E2.
* RPS6KB1/RPS6KB2 activates EIF4B and RPS6 by phosphorylation.
* The complex of STK11 + STRADA/STRADB + CAB39L/CAB39 activates PRKAA1/PRKAA2 by phosphorylation.
* SLC38A9 activates LAMTOR1 group (LAMTOR1, LAMTOR2, LAMTOR3, LAMTOR4, LAMTOR5).
* LAMTOR1 group activates the complex of RRAGB/RRAGA + RRAGC/RRAGD.
* The complex of RRAGB/RRAGA + RRAGC/RRAGD activates MTOR.
* ATP6V1A group (ATP6V1A, ATP6V1B1, ATP6V1B2, ATP6V1C2, ATP6V1C1, ATP6V1D, ATP6V1E2, ATP6V1E1, ATP6V1F, ATP6V1G2, ATP6V1G1, ATP6V1G3, ATP6V1H) activates LAMTOR1 group.
* FNIP1/FNIP2 binds FLCN.
* The complex of FLCN + FNIP1/FNIP2 activates the complex of RRAGB/RRAGA + RRAGC/RRAGD.
* SKP2 inhibits RRAGB/RRAGA by ubiquitination.
* RNF152 inhibits RRAGB/RRAGA by ubiquitination.
* WNT2B group (WNT2B, WNT2, WNT3A, WNT3, WNT4, WNT5A, WNT5B, WNT6, WNT7B, WNT7A, WNT8B, WNT8A, WNT9B, WNT9A, WNT10B, WNT10A, WNT11, WNT16) activates the complex of FZD1 group (FZD1, FZD7, FZD2, FZD3, FZD4, FZD8, FZD5, FZD6, FZD10) + LRP6/LRP5.
* The complex of FZD1 group + LRP6/LRP5 activates DVL1/DVL2/DVL3.
* DVL1/DVL2/DVL3 inhibits GSK3B.
* GSK3B activates the complex of TSC1/TSC2 + TBC1D7 by phosphorylation.
* TNF activates TNFRSF1A.
* TNFRSF1A activates IKBKB.
* IKBKB inhibits the complex of TSC1/TSC2 + TBC1D7 by phosphorylation.
* FZD1 group binds LRP6/LRP5.
* DDIT4 activates the complex of TSC1/TSC2 + TBC1D7.
* DEPTOR inhibits MTOR.
* PTEN inhibits Phosphatidylinositol-3,4,5-trisphosphate by phosphorylation.
* Phosphatidylinositol-3,4,5-trisphosphate activates PDPK1.
* PDPK1 activates AKT3/AKT1/AKT2 by phosphorylation.
* AKT3/AKT1/AKT2 activates CHUK.
* AKT3/AKT1/AKT2 inhibits AKT1S1 and the complex of TSC1/TSC2 + TBC1D7 by phosphorylation.
* AKT1S1 inhibits RPTOR and MTOR.
* CHUK activates MTOR by phosphorylation.
* MTOR binds RICTOR.
* MTOR activates RHOA, PRKCA/PRKCB/PRKCG and SGK1 by phosphorylation.
* RICTOR binds MAPKAP1 and PRR5L/PRR5.
* IGF1/INS activates IGF1R/INSR.
* IGF1R/INSR activates GRB2 and IRS1.
* GRB2 activates SOS2/SOS1.
* SOS2/SOS1 activates KRAS/NRAS.
* KRAS/NRAS activates BRAF/RAF1.
* BRAF/RAF1 activates MAP2K1/MAP2K2 by phosphorylation.
* MAP2K1/MAP2K2 activates MAPK3/MAPK1 by phosphorylation.
* MAPK3/MAPK1 activates RPS6KA6 group (RPS6KA6, RPS6KA2, RPS6KA3, RPS6KA1) by phosphorylation.
* MAPK3/MAPK1 inhibits the complex of TSC1/TSC2 + TBC1D7 by phosphorylation.
* RPS6KA6 group inhibits the complex of TSC1/TSC2 + TBC1D7 by phosphorylation.
* IRS1 activates PIK3CA group (PIK3CA, PIK3CB, PIK3CD, PIK3R1, PIK3R2, PIK3R3) by phosphorylation.
* PIK3CA group activates Phosphatidylinositol-3,4,5-trisphosphate.
* PIK3CA group activates MTOR by phosphorylation.
* GRB10 inhibits IGF1R/INSR.
* RPS6KB1/RPS6KB2 inhibits IRS1 by phosphorylation.

[Genes]
* WNT2B (100653551): protein Wnt-2b [K00182]
* WNT2 (100657046): protein Wnt-2 [K00182]
* WNT3A (100662337): protein Wnt-3a [K00312]
* WNT3 (100663058): proto-oncogene Wnt-3 [K00312]
* WNT4 (100664388): LOW QUALITY PROTEIN: protein Wnt-4 [K00408]
* WNT5A (100658849): protein Wnt-5a isoform X1 [K00444]
* WNT5B (100664544): protein Wnt-5b isoform X2 [K00444]
* WNT6 (100675069): protein Wnt-6 [K00445]
* WNT7B (100660629): protein Wnt-7b [K00572]
* WNT7A (100675463): protein Wnt-7a [K00572]
* WNT8B (100665788): protein Wnt-8b [K00714]
* WNT8A (100668409): protein Wnt-8a [K00714]
* PIK3CA (100657948): phosphatidylinositol 4,5-bisphosphate 3-kinase catalytic subunit alpha isoform [K00922; EC 2.7.1.153]
* PIK3CB (100658340): phosphatidylinositol 4,5-bisphosphate 3-kinase catalytic subunit beta isoform isoform X1 [K00922; EC 2.7.1.153]
* PIK3CD (100666266): phosphatidylinositol 4,5-bisphosphate 3-kinase catalytic subunit delta isoform [K00922; EC 2.7.1.153]
* WNT9B (100658979): protein Wnt-9b [K01064]
* WNT9A (100662057): protein Wnt-9a [K01064]
* PTEN (100660561): phosphatidylinositol 3,4,5-trisphosphate 3-phosphatase and dual-specificity protein phosphatase PTEN isoform X1 [K01110; EC 3.1.3.16, 3.1.3.48, 3.1.3.67]
* WNT10B (100655805): protein Wnt-10b [K01357]
* WNT10A (100674782): protein Wnt-10a [K01357]
* WNT11 (100656630): protein Wnt-11 [K01384]
* WNT16 (100659037): protein Wnt-16 [K01558]
* ATP6V1H (100668341): V-type proton ATPase subunit H isoform X1 [K02144]
* ATP6V1A (100653567): V-type proton ATPase catalytic subunit A isoform X1 [K02145; EC 7.1.2.2]
* ATP6V1B1 (100666469): V-type proton ATPase subunit B, kidney isoform [K02147]
* ATP6V1B2 (100666832): LOW QUALITY PROTEIN: V-type proton ATPase subunit B, brain isoform [K02147]
* ATP6V1C2 (100665801): LOW QUALITY PROTEIN: V-type proton ATPase subunit C 2 [K02148]
* ATP6V1C1 (100676877): V-type proton ATPase subunit C 1 [K02148]
* ATP6V1D (100658198): V-type proton ATPase subunit D [K02149]
* ATP6V1E2 (100654530): V-type proton ATPase subunit E 2 isoform X1 [K02150]
* ATP6V1E1 (100662195): V-type proton ATPase subunit E 1 [K02150]
* ATP6V1F (100667006): V-type proton ATPase subunit F [K02151]
* ATP6V1G2 (100653889): V-type proton ATPase subunit G 2 [K02152]
* ATP6V1G1 (100656481): V-type proton ATPase subunit G 1 [K02152]
* ATP6V1G3 (100668535): V-type proton ATPase subunit G 3 [K02152]
* FZD2 (100654997): frizzled-2 [K02235]
* FZD3 (100666465): frizzled-3 [K02329]
* DVL1 (100657649): segment polarity protein dishevelled homolog DVL-1 isoform X1 [K02353]
* DVL2 (100657749): segment polarity protein dishevelled homolog DVL-2 isoform X1 [K02353]
* DVL3 (100673586): segment polarity protein dishevelled homolog DVL-3 isoform X1 [K02353]
* FZD4 (100675317): frizzled-4 [K02354]
* FZD8 (100666499): LOW QUALITY PROTEIN: frizzled-8 [K02375]
* FZD5 (100674586): frizzled-5 [K02375]
* FZD6 (100677440): frizzled-6 [K02376]
* FZD1 (100657335): frizzled-1 [K02432]
* FZD7 (100658936): frizzled-7 [K02432]
* PIK3R1 (100653731): phosphatidylinositol 3-kinase regulatory subunit alpha isoform X1 [K02649]
* PIK3R2 (100665045): phosphatidylinositol 3-kinase regulatory subunit beta [K02649]
* PIK3R3 (100675496): phosphatidylinositol 3-kinase regulatory subunit gamma [K02649]
* PRKCA (100665537): protein kinase C alpha type isoform X1 [K02677; EC 2.7.11.13]
* FZD10 (100660631): frizzled-10 [K02842]
* RPS6 (100664539): 40S ribosomal protein S6 [K02991]
* LRP6 (100658734): LOW QUALITY PROTEIN: low-density lipoprotein receptor-related protein 6 [K03068]
* LRP5 (100666209): LOW QUALITY PROTEIN: low-density lipoprotein receptor-related protein 5 [K03068]
* GSK3B (100675105): glycogen synthase kinase-3 beta isoform X2 [K03083; EC 2.7.11.26]
* SOS2 (100656200): son of sevenless homolog 2 isoform X1 [K03099]
* SOS1 (100657379): LOW QUALITY PROTEIN: son of sevenless homolog 1 [K03099]
* TNF (100677125): tumor necrosis factor isoform X2 [K03156]
* TNFRSF1A (100672143): LOW QUALITY PROTEIN: tumor necrosis factor receptor superfamily member 1A [K03158]
* EIF4B (100669248): translation initiation factor 4B [K03258]
* EIF4E (100656498): translation initiation factor 4E [K03259]
* EIF4E1B (100661113): translation initiation factor 4E [K03259]
* EIF4E2 (100671209): translation initiation factor 4E [K03259]
* SKP2 (100676976): S-phase kinase-associated protein 2 isoform X1 [K03875]
* GRB2 (100655474): growth factor receptor-bound protein 2 [K04364]
* BRAF (100664119): serine/threonine-protein kinase B-raf [K04365; EC 2.7.11.1]
* RAF1 (100655727): RAF proto-oncogene serine/threonine-protein kinase isoform X1 [K04366; EC 2.7.11.1]
* MAP2K1 (100667623): dual specificity mitogen-activated protein kinase kinase 1 [K04368; EC 2.7.12.2]
* MAP2K2 (100657587): dual specificity mitogen-activated protein kinase kinase 2 [K04369; EC 2.7.12.2]
* LAMTOR3 (100664462): ragulator complex protein LAMTOR3 [K04370]
* MAPK3 (100658240): mitogen-activated protein kinase 3 [K04371; EC 2.7.11.24]
* MAPK1 (100665157): mitogen-activated protein kinase 1 [K04371; EC 2.7.11.24]
* RPS6KA6 (100654322): ribosomal protein S6 kinase alpha-6 isoform X1 [K04373; EC 2.7.11.1]
* RPS6KA2 (100658801): ribosomal protein S6 kinase alpha-2 isoform X1 [K04373; EC 2.7.11.1]
* RPS6KA3 (100659843): ribosomal protein S6 kinase alpha-3 [K04373; EC 2.7.11.1]
* RPS6KA1 (100676062): LOW QUALITY PROTEIN: ribosomal protein S6 kinase alpha-1 [K04373; EC 2.7.11.1]
* AKT3 (100657536): RAC-gamma serine/threonine-protein kinase isoform X2 [K04456; EC 2.7.11.1]
* AKT1 (100660187): RAC-alpha serine/threonine-protein kinase [K04456; EC 2.7.11.1]
* AKT2 (100663184): RAC-beta serine/threonine-protein kinase isoform X1 [K04456; EC 2.7.11.1]
* CHUK (100664361): inhibitor of nuclear factor kappa-B kinase subunit alpha isoform X1 [K04467; EC 2.7.11.10]
* RHOA (100677447): transforming protein RhoA [K04513]
* INS (100661112): insulin [K04526]
* INSR (100668116): LOW QUALITY PROTEIN: insulin receptor [K04527; EC 2.7.10.1]
* RPS6KB1 (100653946): ribosomal protein S6 kinase beta-1 isoform X1 [K04688; EC 2.7.11.1]
* RPS6KB2 (100671034): ribosomal protein S6 kinase beta-2 isoform X1 [K04688; EC 2.7.11.1]
* IGF1R (100655087): insulin-like growth factor 1 receptor [K05087; EC 2.7.10.1]
* IGF1 (100664710): insulin-like growth factor I isoform X1 [K05459]
* PDPK1 (100660030): 3-phosphoinositide-dependent protein kinase 1 isoform X1 [K06276; EC 2.7.11.1]
* SLC3A2 (100669507): 4F2 cell-surface antigen heavy chain [K06519]
* PRKAA1 (100659413): 5'-AMP-activated protein kinase catalytic subunit alpha-1 isoform X2 [K07198; EC 2.7.11.31]
* PRKAA2 (100671280): 5'-AMP-activated protein kinase catalytic subunit alpha-2 isoform X1 [K07198; EC 2.7.11.31]
* MTOR (100660112): LOW QUALITY PROTEIN: serine/threonine-protein kinase mTOR [K07203; EC 2.7.11.1]
* RPTOR (100657753): regulatory-associated protein of mTOR isoform X1 [K07204]
* EIF4EBP1 (100665518): eukaryotic translation initiation factor 4E-binding protein 1 [K07205]
* TSC1 (100667008): hamartin isoform X1 [K07206]
* TSC2 (100670924): tuberin isoform X4 [K07207]
* RHEB (100671462): GTP-binding protein Rheb isoform X1 [K07208]
* IKBKB (100657363): inhibitor of nuclear factor kappa-B kinase subunit beta isoform X3 [K07209; EC 2.7.11.10]
* STK11 (100665182): serine/threonine-protein kinase STK11 isoform X2 [K07298; EC 2.7.11.1]
* KRAS (100661512): GTPase KRas isoform X2 [K07827]
* NRAS (100659051): GTPase NRas [K07828]
* MLST8 (100670071): target of rapamycin complex subunit LST8 [K08266]
* RICTOR (100667009): rapamycin-insensitive companion of mTOR isoform X2 [K08267]
* ULK2 (100658155): serine/threonine-protein kinase ULK2 [K08269; EC 2.7.11.1]
* DDIT4 (100661709): LOW QUALITY PROTEIN: DNA damage-inducible transcript 4 protein [K08270]
* STRADA (100662400): STE20-related kinase adapter protein alpha isoform X1 [K08271]
* CAB39L (100670149): calcium binding protein 39 [K08272]
* CAB39 (100673806): calcium binding protein 39 [K08272]
* FLCN (100666966): folliculin [K09594]
* CLIP1 (100675802): CAP-Gly domain-containing linker protein 1 isoform X1 [K10421]
* TELO2 (100667998): telomere length regulation protein TEL2 homolog isoform X2 [K11137]
* SGK1 (100666881): serine/threonine-protein kinase Sgk1 isoform X2 [K13302; EC 2.7.11.1]
* SLC7A5 (100677101): large neutral amino acids transporter small subunit 1 [K13780]
* SEC13 (100655825): protein SEC13 homolog isoform X1 [K14004]
* SEH1L (100667470): nucleoporin SEH1 isoform X4 [K14299]
* SLC38A9 (100668625): sodium-coupled neutral amino acid transporter 9 isoform X1 [K14995]
* RNF152 (100676398): E3 ubiquitin-protein ligase RNF152 [K15705; EC 2.3.2.27]
* LPIN3 (100655551): phosphatidate phosphatase LPIN3 isoform X1 [K15728; EC 3.1.3.4]
* LPIN1 (100660001): phosphatidate phosphatase LPIN1 isoform X1 [K15728; EC 3.1.3.4]
* LPIN2 (100661234): phosphatidate phosphatase LPIN2 isoform X3 [K15728; EC 3.1.3.4]
* IRS1 (100664968): insulin receptor substrate 1 [K16172]
* AKT1S1 (100671446): proline-rich AKT1 substrate 1 isoform X2 [K16184]
* RRAGB (100662618): ras-related GTP-binding protein B isoform X1 [K16185]
* RRAGA (100665393): ras-related GTP-binding protein A [K16185]
* RRAGC (100656888): ras-related GTP-binding protein C isoform X1 [K16186]
* RRAGD (100669526): ras-related GTP-binding protein D [K16186]
* LAMTOR5 (100668911): ragulator complex protein LAMTOR5 [K16344]
* STRADB (100659792): STE20-related kinase adapter protein beta isoform X1 [K17532]
* PRKCB (100672078): LOW QUALITY PROTEIN: protein kinase C beta type [K19662; EC 2.7.11.13]
* PRKCG (100671733): LOW QUALITY PROTEIN: protein kinase C gamma type [K19663; EC 2.7.11.13]
* GRB10 (100656282): growth factor receptor-bound protein 10 isoform X1 [K20064]
* SESN2 (100657842): sestrin-2 [K20394]
* TBC1D7 (100660598): TBC1 domain family member 7 isoform X1 [K20396]
* LAMTOR1 (100675135): ragulator complex protein LAMTOR1 [K20397]
* LAMTOR2 (100662218): ragulator complex protein LAMTOR2 [K20398]
* LAMTOR4 (100662632): ragulator complex protein LAMTOR4 [K20399]
* FNIP1 (100677237): folliculin-interacting protein 1 [K20400]
* FNIP2 (100670462): folliculin-interacting protein 2 [K20401]
* DEPTOR (100660668): LOW QUALITY PROTEIN: DEP domain-containing mTOR-interacting protein [K20402]
* TTI1 (100677361): TELO2-interacting protein 1 homolog isoform X1 [K20403]
* DEPDC5 (100675230): GATOR complex protein DEPDC5 isoform X3 [K20404]
* NPRL2 (100667871): GATOR complex protein NPRL2 [K20405]
* NPRL3 (100677668): GATOR complex protein NPRL3 isoform X1 [K20406]
* MIOS (100670500): GATOR complex protein MIOS [K20407]
* WDR24 (100677301): GATOR complex protein WDR24 isoform X2 [K20408]
* WDR59 (100674261): GATOR complex protein WDR59 isoform X2 [K20409]
* MAPKAP1 (100663686): target of rapamycin complex 2 subunit MAPKAP1 isoform X3 [K20410]
* PRR5L (100658578): proline-rich protein 5-like [K20411]
* PRR5 (100676930): proline-rich protein 5 isoform X1 [K20411]
* ULK1 (100677118): LOW QUALITY PROTEIN: serine/threonine-protein kinase ULK1 [K21357; EC 2.7.11.1]
* CASTOR1 (100660327): cytosolic arginine sensor for mTORC1 subunit 1 [K23080]
